Organism: Bos taurus

Receptors in cell-cell communication lists:
CXCR4 (C-X-C chemokine receptor type 4): listed by ConnectomeDB2025; inferred from the human pair; PMID 40394646
GPR15: listed by ConnectomeDB2025; inferred from the human pair; PMID 38918398, 40394646
GPR182: listed by ConnectomeDB2025; inferred from the human pair
SUSD2: listed by ConnectomeDB2025; inferred from the human pair; PMID 25351403

Ligand: GPR15LG